# RNA polymerase - Metabacillus hrfriensis
KEGG pathway mhrf03020
Organism: Metabacillus hrfriensis (Prokaryotes > Bacteria > Bacilli > Metabacillus)
Derived from the reference map by orthology, which does not show that the pathway is active here.
Only part of this genome's gene assignments is listed here.
Class: Genetic Information Processing > Transcription

## Genes
  QLQ22_00885: DNA-directed RNA polymerase subunit alpha [K03040; EC 2.7.7.6]
  rpoB (QLQ22_00705): DNA-directed RNA polymerase subunit beta [K03043; EC 2.7.7.6]
  rpoC (QLQ22_00710): DNA-directed RNA polymerase subunit beta' [K03046; EC 2.7.7.6]
  rpoE (QLQ22_24110): DNA-directed RNA polymerase subunit delta [K03048]
  rpoZ (QLQ22_10755): DNA-directed RNA polymerase subunit omega [K03060; EC 2.7.7.6]
